Starch and sucrose metabolism - Sodalis ligni
KEGG pathway slig00500
Organism: Sodalis ligni (Prokaryotes > Bacteria > Enterobacteria > Sodalis)
Genes are placed on KEGG's reference pathway by orthology. The organism may not use every step.
Class: Metabolism > Carbohydrate metabolism

Trehalose biosynthesis, D-glucose-1P => trehalose (module M00565, complete in this genome):
1. D-Glucose 1-phosphate => ADP-glucose. ATP + D-Glucose 1-phosphate <=> Diphosphate + ADP-glucose (R00948, EC 2.7.7.27). Catalysed by glucose-1-phosphate adenylyltransferase: glgC (GTU79_01845).
2. ADP-glucose => Amylose. ADP-glucose + Amylose <=> ADP + Amylose (R02421, EC 2.4.1.21). Catalysed by starch synthase: glgA (GTU79_01850).
3. Amylose <=> Starch (R02110, EC 2.4.1.18). Catalysed by 1,4-alpha-glucan branching enzyme: glgB (GTU79_01835).
4. Starch => Maltodextrin. Starch + n H2O <=> (n+1) Maltodextrin (R11261, EC 3.2.1.68). Catalysed by isoamylase: glgX (GTU79_05500).
5. Maltodextrin <=> 1-alpha-D-[(1->4)-alpha-D-Glucosyl](n-1)-alpha-D-glucopyranoside (R01824, EC 5.4.99.15). Catalysed by (1->4)-alpha-D-glucan 1-alpha-D-glucosylmutase: treY (GTU79_11320).
6. 1-alpha-D-[(1->4)-alpha-D-Glucosyl](n-1)-alpha-D-glucopyranoside => alpha,alpha-Trehalose. 1-alpha-D-[(1->4)-alpha-D-Glucosyl](n-1)-alpha-D-glucopyranoside + H2O <=> alpha,alpha-Trehalose + Maltodextrin (R11256, EC 3.2.1.141). Catalysed by maltooligosyltrehalose trehalohydrolase: treZ (GTU79_11315).

Glycogen degradation, glycogen => glucose-6P (module M00855, complete in this genome):
1. Starch => D-Glucose 1-phosphate. Starch + Orthophosphate <=> Amylose + D-Glucose 1-phosphate (R02111, EC 2.4.1.1). Catalysed by glycogen phosphorylase: glgP (GTU79_01855), malP (GTU79_02090); 4-alpha-glucanotransferase: malQ (GTU79_02095); glycogen debranching enzyme: glgX (GTU79_01840).
2. D-Glucose 1-phosphate <=> D-Glucose 6-phosphate (R08639, EC 5.4.2.2). Catalysed by phosphoglucomutase: pgm (GTU79_07565).

Further reactions:
D-Glucose 1-phosphate => UDP-glucose. UTP + D-Glucose 1-phosphate <=> Diphosphate + UDP-glucose (R00289, EC 2.7.7.9). Catalysed by UTP--glucose-1-phosphate uridylyltransferase: galU (GTU79_15645), GTU79_18395.
D-Glucose => D-Glucose 6-phosphate. ATP + D-Glucose <=> ADP + D-Glucose 6-phosphate (R00299, EC 2.7.1.2). Catalysed by glucokinase: glk (GTU79_19880).
alpha,alpha-Trehalose => D-Glucose. alpha,alpha-Trehalose + H2O <=> 2 D-Glucose (R00010, EC 3.2.1.28). Catalysed by alpha,alpha-trehalase: treF (GTU79_00255), treA (GTU79_05605).
D-Glucose 6-phosphate <=> D-Fructose 6-phosphate (R00771, EC 5.3.1.9). Catalysed by glucose-6-phosphate isomerase: pgi (GTU79_27940).
UDP-glucose + D-Glucose 6-phosphate => alpha,alpha'-Trehalose 6-phosphate. UDP-glucose + alpha-D-Glucose 6-phosphate <=> UDP + alpha,alpha'-Trehalose 6-phosphate (R02737, EC 2.4.1.15). Catalysed by trehalose 6-phosphate synthase: otsA (GTU79_16635).
alpha,alpha'-Trehalose 6-phosphate => D-Glucose + D-Glucose 6-phosphate. H2O + alpha,alpha'-Trehalose 6-phosphate <=> D-Glucose + D-Glucose 6-phosphate (R00837, EC 3.2.1.93). Catalysed by trehalose-6-phosphate hydrolase: treC (GTU79_10550).
alpha,alpha'-Trehalose 6-phosphate => alpha,alpha-Trehalose. alpha,alpha'-Trehalose 6-phosphate + H2O <=> alpha,alpha-Trehalose + Orthophosphate (R02778, EC 3.1.3.12). Catalysed by trehalose 6-phosphate phosphatase: otsB (GTU79_16640).
alpha,alpha-Trehalose => alpha,alpha'-Trehalose 6-phosphate. alpha,alpha-Trehalose + Protein N(pi)-phospho-L-histidine <=> alpha,alpha'-Trehalose 6-phosphate + Protein histidine (R02780, EC 2.7.1.201). Catalysed by sugar PTS system EIIA component: crr (GTU79_20125); trehalose PTS system EIIBC or EIIBCA component: treB (GTU79_10555).
Cellobiose => D-Glucose. Cellobiose + H2O <=> 2 D-Glucose (R00306, EC 3.2.1.21). Catalysed by beta-glucosidase: bglX (GTU79_08100).
Cellobiose => 6-Phospho-beta-D-glucosyl-(1,4)-D-glucose. Protein N(pi)-phospho-L-histidine + Cellobiose <=> Protein histidine + 6-Phospho-beta-D-glucosyl-(1,4)-D-glucose (R11172, EC 2.7.1.205). Catalysed by cellobiose PTS system EIIA component: GTU79_11995; cellobiose PTS system EIIB component: GTU79_12005; cellobiose PTS system EIIC component: GTU79_12000.
6-Phospho-beta-D-glucosyl-(1,4)-D-glucose => D-Glucose 6-phosphate + D-Glucose. 6-Phospho-beta-D-glucosyl-(1,4)-D-glucose + H2O <=> D-Glucose + D-Glucose 6-phosphate (R00839, EC 3.2.1.86). Catalysed by 6-phospho-beta-glucosidase: GTU79_11990, GTU79_21615.
Cellodextrin => Cellobiose + D-Glucose. Cellodextrin + (n-2) H2O <=> (n-2) D-Glucose + Cellobiose (R02887, EC 3.2.1.21). Catalysed by beta-glucosidase: bglX.
Maltose => D-Glucose. Maltose + H2O <=> 2 D-Glucose (R00028, EC 3.2.1.20). Catalysed by alpha-glucosidase: malZ (GTU79_00350), GTU79_10735.
Maltose => Maltose 6'-phosphate. Protein N(pi)-phospho-L-histidine + Maltose <=> Protein histidine + Maltose 6'-phosphate (R04111, EC 2.7.1.208). Catalysed by sugar PTS system EIIA component: crr.
Maltose => D-Glucose + Amylose. Amylose + n D-Glucose <=> n Maltose (R05196, EC 2.4.1.25). Catalysed by 4-alpha-glucanotransferase: malQ.
Dextrin => D-Glucose. Dextrin + H2O <=> D-Glucose + Dextrin (R01791, EC 3.2.1.10). Catalysed by oligo-1,6-glucosidase: GTU79_26535.
Sucrose => D-Glucose + D-Fructose. Sucrose + H2O <=> D-Fructose + D-Glucose (R00801, EC 3.2.1.10, 3.2.1.20). Catalysed by oligo-1,6-glucosidase: GTU79_26535; alpha-glucosidase: malZ, GTU79_10735.
D-Fructose => D-Fructose 6-phosphate. ATP + D-Fructose <=> ADP + D-Fructose 6-phosphate (R00760, EC 2.7.1.4). Catalysed by fructokinase: mak (GTU79_05750).
Isomaltose => D-Glucose. Isomaltose + H2O <=> alpha-D-Glucose + D-Glucose (R01718, EC 3.2.1.10). Catalysed by oligo-1,6-glucosidase: GTU79_26535.
UDP-glucose => Cellulose. UDP-glucose + Cellulose <=> UDP + Cellulose (R02889, EC 2.4.1.12). Catalysed by cellulose synthase (UDP-forming): bcsA (GTU79_00540).
beta-D-Glucoside => D-Glucose. beta-D-Glucoside + H2O <=> D-Glucose + ROH (R03527, EC 3.2.1.21). Catalysed by beta-glucosidase: bglX.

Modules complete in this genome:
Trehalose biosynthesis, D-glucose-1P => trehalose (M00565)
Glycogen degradation, glycogen => glucose-6P (M00855)
Glycogen biosynthesis, glucose-1P => glycogen/starch (M00854)
